D-glucarate degradation in Erwinia tracheiphila

Class: Carbohydrate acid metabolism. Proteins placed by automatic annotation (unreviewed entries).

Sub-pathway: 2,5-dioxopentanoate from D-glucarate
Step 1 of 2: glucarate dehydratase (EC 4.2.1.40). Genes: gudD (SY86_08050, A0A0M2KDG9)
  D-glucarate = 5-dehydro-4-deoxy-D-glucarate + H2O [RHEA:14573]
